IRAK1 recruits IKK complex

Organism: Canis familiaris
Source: Reactome R-CFA-937039; GO: positive regulation of canonical NF-kappaB signal transduction (GO:0043123)

Inferred computationally, by protein orthology, from the curated human pathway; names of forms and residue numbers follow that pathway's proteins.

Part of: MyD88 cascade initiated on plasma membrane; MyD88:MAL(TIRAP) cascade initiated on plasma membrane

PMID: 14661019, 12856330, 15695821, 18347055, 16477006, 18276832, 15767370, 14625308

Steps in order:

Step 1. Pellino binds hp-IRAK1:TRAF6
TRAF6:hp-IRAK1 [plasma membrane] + p-Pellino-1,2,(3) [cytosol] → TRAF6:hp-IRAK1:Pellino [plasma membrane]
Where:
  TRAF6:hp-IRAK1 = complex of phospho-IRAK1 {O-phospho-L-threonine at 387, O-phospho-L-serine at 376, O-phospho-L-threonine at 209, 2 x O-phospho-L-serine, O-phospho-L-threonine}, TRAF6
  p-Pellino-1,2,(3) = any of p-PELI1, p-PELI2, p-PELI3
  p-PELI1: with phosphorylated residue
  p-PELI2: with phosphorylated residue
  p-PELI3: with phosphorylated residue
  TRAF6:hp-IRAK1:Pellino = complex of TRAF6:hp-IRAK1, p-Pellino-1,2,(3)
PMID: 12860405, 12496252, 16884718, 17997719, 18326498, 19022706, 17675297, 15917247
Leads to: step 2

Step 2. IRAK1 phosphorylates Pellino
ATP [cytosol] + TRAF6:hp-IRAK1:Pellino [plasma membrane] → ADP [cytosol] + TRAF6:hp-IRAK1:Pellino [plasma membrane]
Catalyst: TRAF6:hp-IRAK1:Pellino [plasma membrane], protein kinase activity (active unit: phospho-IRAK1 {O-phospho-L-threonine at 387, O-phospho-L-serine at 376, O-phospho-L-threonine at 209, 2 x O-phospho-L-serine, O-phospho-L-threonine})
PMID: 17997719, 17675297, 19264966
Leads to: step 3

Step 3. Pellino ubiquitinates hp-IRAK1
UBE2N:UBE2V1 [cytosol] + 2 K63polyUb [cytosol] + TRAF6:hp-IRAK1:Pellino [plasma membrane] → UBE2N:UBE2V1 [cytosol] + K63-linked polyUb p-IRAK1:TRAF6 [cytosol] + p-Pellino-1,2,(3) [cytosol]
Catalyst: TRAF6:hp-IRAK1:Pellino [plasma membrane], ubiquitin-ubiquitin ligase activity (active unit: p-Pellino-1,2,(3))
Where:
  UBE2N:UBE2V1 = complex of Homologues of UBE2N, UBE2V1
  Homologues of UBE2N = any of UBE2N (LOC119877539), A0A8I3PGB2
  K63-linked polyUb p-IRAK1:TRAF6 = complex of phospho-IRAK1 {O-phospho-L-threonine at 209, O-phospho-L-serine at 376, O-phospho-L-threonine at 387, O-phospho-L-threonine, 2 x O-phospho-L-serine, ubiquitinylated lysine at 134, ubiquitinylated lysine at 160}, TRAF6
PMID: 17997719, 16884718, 18724939, 18326498, 18180283, 19022706, 17675297, 18347055
Leads to: step 4

Step 4. NEMO subunit of IKK complex binds to activated IRAK1
CHUK:IKBKB:IKBKG + K63-linked polyUb p-IRAK1:TRAF6 → TRAF6:K63-linked polyUb p-IRAK1:IKK complex
Compartment: cytosol
Where:
  CHUK:IKBKB:IKBKG = complex of IKBKG, CHUK, IKBKB
  TRAF6:K63-linked polyUb p-IRAK1:IKK complex = complex of CHUK:IKBKB:IKBKG, K63-linked polyUb p-IRAK1:TRAF6
PMID: 16547522, 18180283, 19022706, 18347055, 16603398

Genes (11): A0A8I3PGB2, CHUK, IKBKB, IKBKG, IRAK1, LOC119877539, PELI1, PELI2, PELI3, TRAF6, UBE2V1